Gene list: TRANSCRIPTION_FACTOR_TALE
Species: Theobroma cacao
Database: PlantGSEA
Description: Transcription related

Genes (18):
Thecc1EG030302 Thecc1EG034117 Thecc1EG037274 Thecc1EG006827 Thecc1EG022950 Thecc1EG010433 Thecc1EG016150 Thecc1EG026767 Thecc1EG012104 Thecc1EG021834 Thecc1EG041235 Thecc1EG042098 Thecc1EG038269 Thecc1EG016315 Thecc1EG034116 Thecc1EG042663 Thecc1EG000479 Thecc1EG034627
